Organism: Salmo trutta. Proteins placed by automatic annotation (unreviewed entries).

Sub-pathway: acetoacetate and fumarate from L-phenylalanine
Step 1 of 6: phenylalanine 4-monooxygenase (EC 1.14.16.1). Genes: LOC115198943 (A0A674A6C5), PAH (A0A674C8U8)
  (6R)-L-erythro-5,6,7,8-tetrahydrobiopterin + L-phenylalanine + O2 = (4aS,6R)-4a-hydroxy-L-erythro-5,6,7,8-tetrahydrobiopterin + L-tyrosine [RHEA:20273]
Step 2 of 6: tyrosine transaminase (EC 2.6.1.5); aromatic-amino-acid transaminase (EC 2.6.1.57). Genes: TAT (A0A673Z390)
  L-tyrosine + 2-oxoglutarate = 3-(4-hydroxyphenyl)pyruvate + L-glutamate [RHEA:15093]
Step 4 of 6: homogentisate 1,2-dioxygenase (EC 1.13.11.5). Genes: HGD (A0A673ZYG5)
  homogentisate + O2 = 4-maleylacetoacetate + H(+) [RHEA:15449]
Step 5 of 6: maleylacetoacetate isomerase (EC 5.2.1.2); glutathione transferase (EC 2.5.1.18). Genes: GSTZ1 (A0A673Z7P7)
  4-maleylacetoacetate = 4-fumarylacetoacetate [RHEA:14817]
  RX + glutathione = an S-substituted glutathione + a halide anion + H(+) [RHEA:16437]
Step 6 of 6: fumarylacetoacetase (EC 3.7.1.2). Genes: FAH (A0A674A1L0)
  4-fumarylacetoacetate + H2O = acetoacetate + fumarate + H(+) [RHEA:10244]

Not placed at a step:
Other members. Genes: HGD (A0A673ZXN4)

Pathway: L-phenylalanine degradation (amino-acid degradation) in Salmo trutta.
